A KEGG organism pathway
Organism: Candidatus Nanopelagicus abundans (Prokaryotes > Bacteria > Actinomycetota > Nanopelagicus)
The steps and any description are KEGG's general ones. This genome's genes are matched to them by orthology.
Only part of this genome's gene assignments is listed here.

Reactions
  2-Methoxy-6-all-trans-polyprenyl-1,4-benzoquinol => 5-Methoxy-2-methyl-3-(all-trans-polyprenyl)benzene-1,4-diol. S-Adenosyl-L-methionine + 2-Methoxy-6-all-trans-polyprenyl-1,4-benzoquinol <=> S-Adenosyl-L-homocysteine + 5-Methoxy-2-methyl-3-(all-trans-polyprenyl)benzene-1,4-diol (R09737, EC 2.1.1.201). Catalysed by demethylmenaquinone methyltransferase / 2-methoxy-6-polyprenyl-1,4-benzoquinol methylase: B1sIIB91_00350.
  Demethylmenaquinol => Menaquinol. Demethylmenaquinol + S-Adenosyl-L-methionine <=> Menaquinol + S-Adenosyl-L-homocysteine (R09736, EC 2.1.1.163). Catalysed by demethylmenaquinone methyltransferase / 2-methoxy-6-polyprenyl-1,4-benzoquinol methylase: B1sIIB91_00350.
  2-Polyprenyl-6-methoxy-1,4-benzoquinone + S-Adenosyl-L-methionine <=> 2-Polyprenyl-3-methyl-6-methoxy-1,4-benzoquinone + S-Adenosyl-L-homocysteine (R08774). Catalysed by demethylmenaquinone methyltransferase / 2-methoxy-6-polyprenyl-1,4-benzoquinol methylase: B1sIIB91_00350.

The pathway described above: Ubiquinone and other terpenoid-quinone biosynthesis - Candidatus Nanopelagicus abundans
KEGG pathway nab00130
Class: Metabolism > Metabolism of cofactors and vitamins
